PHAs Metabolism in Hyphomicrobium nitrativorans NL23
Subsystem of EMBL GEMs Hyphomicrobium nitrativorans NL23, a genome-scale metabolic model of Hyphomicrobium nitrativorans NL23. It holds 14 reactions and 2 genes.
The model file names no subsystems; reactions are grouped by the subsystem or pathway that their identifiers have in BiGG, VMH, KEGG or MetaCyc, so a group may be only a fragment of its pathway.

1. DPHAPC100
   CoA + C10:0-Medium-chain length Polyhydroxyalkanoate. → (R)-Hydroxydecanoyl-CoA + Medium-chain length Polyhydroxyalkanoate growing.  (cytosol)
   Genes: WP_023786326.1

2. PHAPC100
   (R)-Hydroxydecanoyl-CoA + Medium-chain length Polyhydroxyalkanoate growing. → CoA + C10:0-Medium-chain length Polyhydroxyalkanoate.  (cytosol)
   Genes: WP_023787135.1

3. PHAPC120
   (R)-3-Hydroxydodecanoyl-CoA + Medium-chain length Polyhydroxyalkanoate growing. → CoA + C12:0-Medium-chain length Polyhydroxyalkanoate.  (cytosol)
   Genes: WP_023787135.1

4. DPHAPC120
   CoA + C12:0-Medium-chain length Polyhydroxyalkanoate. → (R)-3-Hydroxydodecanoyl-CoA + Medium-chain length Polyhydroxyalkanoate growing.  (cytosol)
   Genes: WP_023786326.1

5. PHAPC121
   (R)-Hydroxydodecanoyl-5-en-CoA + Medium-chain length Polyhydroxyalkanoate growing. → CoA + C12:1-Medium-chain length Polyhydroxyalkanoate.  (cytosol)
   Genes: WP_023787135.1

6. DPHAPC121
   CoA + C12:1-Medium-chain length Polyhydroxyalkanoate. → (R)-Hydroxydodecanoyl-5-en-CoA + Medium-chain length Polyhydroxyalkanoate growing.  (cytosol)
   Genes: WP_023786326.1

7. PHAPC140
   (R)-3-hydroxytetradecanoyl-coa + Medium-chain length Polyhydroxyalkanoate growing. → CoA + C14:0-Medium-chain length Polyhydroxyalkanoate.  (cytosol)
   Genes: WP_023787135.1

8. DPHAPC140
   CoA + C14:0-Medium-chain length Polyhydroxyalkanoate. → (R)-3-hydroxytetradecanoyl-coa + Medium-chain length Polyhydroxyalkanoate growing.  (cytosol)
   Genes: WP_023786326.1

9. PHAPC141
   (R)-3-hydroxy-cis-myristol-7-eoyl-CoA + Medium-chain length Polyhydroxyalkanoate growing. → CoA + C14:1-Medium-chain length Polyhydroxyalkanoate.  (cytosol)
   Genes: WP_023787135.1

10. DPHAPC141
   CoA + C14:1-Medium-chain length Polyhydroxyalkanoate. → (R)-3-hydroxy-cis-myristol-7-eoyl-CoA + Medium-chain length Polyhydroxyalkanoate growing.  (cytosol)
   Genes: WP_023786326.1

11. PHAPC60
   (R)-Hydroxyhexanoyl-CoA + Medium-chain length Polyhydroxyalkanoate growing. → CoA + C6:0-Medium-chain length Polyhydroxyalkanoate  (cytosol)
   Genes: WP_023787135.1

12. DPHAPC60
   CoA + C6:0-Medium-chain length Polyhydroxyalkanoate → (R)-Hydroxyhexanoyl-CoA + Medium-chain length Polyhydroxyalkanoate growing.  (cytosol)
   Genes: WP_023786326.1

13. PHAPC80
   (R)-Hydroxyoctanoyl-CoA + Medium-chain length Polyhydroxyalkanoate growing. → CoA + C8:0-Medium-chain length Polyhydroxyalkanoate.  (cytosol)
   Genes: WP_023787135.1

14. DPHAPC80
   CoA + C8:0-Medium-chain length Polyhydroxyalkanoate. → (R)-Hydroxyoctanoyl-CoA + Medium-chain length Polyhydroxyalkanoate growing.  (cytosol)
   Genes: WP_023786326.1